Gut microbiome atlas model msp_1008: One carbon pool by folate
Organism: unclassified ML615J-28 Tenericutes (metagenomic species pangenome msp_1008)
15 reactions.
The model file names no subsystems; reactions are grouped by the subsystem or pathway that their identifiers have in BiGG, VMH, KEGG or MetaCyc, so a group may be only a fragment of its pathway.

1. 5,6,7,8-Tetrahydrofolate:NAD+ oxidoreductase (rxn00684), EC 1.5.1.3
   NADH + H+ + Dihydrofolate → NAD + Tetrahydrofolate  (cytosol)

2. Formate:tetrahydrofolate ligase (ADP-forming) (rxn00690), EC 3.5.4.9, 6.3.4.3
   ATP + Formate + Tetrahydrofolate → ADP + Phosphate + 10-Formyltetrahydrofolate  (cytosol)

3. 5,10-Methenyltetrahydrofolate 5-hydrolase(decyclizing) (rxn01211), EC 3.5.4.9, 6.3.4.3
   H2O + 5-10-Methenyltetrahydrofolate ⇌ H+ + 10-Formyltetrahydrofolate  (cytosol)

4. 10-Formyltetrahydrofolate:L-methionyl-tRNA N-formyltransferase (rxn06538), EC 2.1.2.9
   10-Formyltetrahydrofolate + L-Methionyl-tRNA → H+ + Tetrahydrofolate + N-Formylmethionyl-tRNA  (cytosol)

5. dihydrofolate reductase (rxn12649), EC 1.5.1.3
   2 NADP + Tetrahydrofolate → 2 NADPH + 2 H+ + Folate  (cytosol)

6. 5,6,7,8-Tetrahydrofolate:NAD+ oxidoreductase (rxn14120), EC 1.5.1.3
   2 NAD + Tetrahydrofolate ⇌ 2 NADH + 2 H+ + Folate  (cytosol)

7. 5,6,7,8-Tetrahydrofolate:NADP+ oxidoreductase (rxn00686), EC 1.5.1.3
   NADPH + H+ + Dihydrofolate → NADP + Tetrahydrofolate  (cytosol)

8. 5,10-methylenetetrahydrofolate:NADP+ oxidoreductase (rxn00907), EC 1.5.1.5
   NADP + 5-10-Methylenetetrahydrofolate ⇌ NADPH + 5-10-Methenyltetrahydrofolate  (cytosol)

9. rxn03005, EC 2.1.2.2
   H2O + 5-10-Methenyltetrahydrofolate + GAR → 2 H+ + Tetrahydrofolate + N-Formyl-GAR  (cytosol)

10. Dihydrofolate:NAD+ oxidoreductase (rxn01601), EC 1.5.1.3
   NAD + Dihydrofolate → NADH + H+ + Folate  (cytosol)

11. Dihydrofolate:NADP+ oxidoreductase (rxn01602), EC 1.5.1.3
   NADP + Dihydrofolate → NADPH + H+ + Folate  (cytosol)

12. 5-Formyltetrahydrofolate cyclo-ligase (ADP-forming) (rxn01653), EC 6.3.3.2
   ATP + 5-Formyltetrahydrofolate → ADP + Phosphate + 5-10-Methenyltetrahydrofolate  (cytosol)

13. 5-Formiminotetrahydrofolate ammonia-lyase (cyclizing) (rxn01654), EC 4.3.1.4
   2 H+ + 5-Formiminotetrahydrofolate → NH3 + 5-10-Methenyltetrahydrofolate  (cytosol)

14. 5-Formyltetrahydrofolate:L-glutamate N-formiminotransferase (rxn02283), EC 2.1.2.5
   L-Glutamate + 5-Formyltetrahydrofolate → H+ + Tetrahydrofolate + N-Formyl-L-glutamate  (cytosol)

15. 5-methyltetrahydrofolate:NAD+ oxidoreductase (rxn04954), EC 1.5.1.20
   NADH + H+ + 5-10-Methylenetetrahydrofolate → NAD + 5-Methyltetrahydrofolate  (cytosol)